A KEGG organism pathway
Organism: Comamonas thiooxydans (Prokaryotes > Bacteria > Betaproteobacteria > Comamonas)
Projected from a reference pathway through KEGG orthologs, so not all of it need apply to this organism.

Genes
CtCNB1_1200: peptidyl-prolyl cis-trans isomerase [K03767; EC 5.2.1.8]

This pathway is Viral life cycle - HIV-1 - Comamonas thiooxydans.
KEGG pathway ctt03250
Class: Genetic Information Processing > Information processing in viruses
